Heme O biosynthesis in Cellulomonas cellasea

Class: Porphyrin-containing compound metabolism. Proteins placed by automatic annotation (unreviewed entries).

Sub-pathway: heme O from protoheme
Step 1 of 1: heme o synthase (EC 2.5.1.141). Genes: ctaB (CCE01nite_29550, A0A4Y3L043)
  heme b + (2E,6E)-farnesyl diphosphate + H2O = Fe(II)-heme o + diphosphate [RHEA:28070]
